# DNA replication - Bacillus caldolyticus
KEGG pathway bcal03030
Organism: Bacillus caldolyticus (Prokaryotes > Bacteria > Bacilli > Geobacillus)
Genes are placed on KEGG's reference pathway by orthology. The organism may not use every step.
Class: Genetic Information Processing > Replication and repair

A complex network of interacting proteins and enzymes is required for DNA replication. Generally, DNA replication follows a multistep enzymatic pathway. At the DNA replication fork, a DNA helicase (DnaB or MCM complex) precedes the DNA synthetic machinery and unwinds the duplex parental DNA in cooperation with the SSB or RPA. On the leading strand, replication occurs continuously in a 5 to 3 direction, whereas on the lagging strand, DNA replication occurs discontinuously by synthesis and joining of short Okazaki fragments. In prokaryotes, the leading strand replication apparatus consists of a DNA polymerase (pol III core), a sliding clamp (beta), and a clamp loader (gamma delta complex). The DNA primase (DnaG) is needed to form RNA primers. Normally, during replication of the lagging-strand DNA template, an RNA primer is removed either by an RNase H or by the 5 to 3 exonuclease activity of DNA pol I, and the DNA ligase joins the Okazaki fragments. In eukaryotes, three DNA polymerases (alpha, delta, and epsilon) have been identified. DNA primase forms a permanent complex with DNA polymerase alpha. PCNA and RFC function as a clamp and a clamp loader. FEN 1 and RNase H1 remove the RNA from the Okazaki fragments and DNA ligase I joins the DNA.

## Genes
  CWI35_02910: 3'-5' exonuclease [K02342; EC 2.7.7.7]
  CWI35_14480: DNA polymerase III subunit alpha [K02337; EC 2.7.7.7]
  polC (CWI35_03955): PolC-type DNA polymerase III [K03763; EC 2.7.7.7]
  CWI35_10440: DNA polymerase III subunit gamma/tau [K02343; EC 2.7.7.7]
  CWI35_10370: DNA polymerase III subunit delta' [K02341; EC 2.7.7.7]
  CWI35_15825: DNA polymerase III subunit delta [K02340; EC 2.7.7.7]
  CWI35_10540: DNA polymerase III subunit beta [K02338; EC 2.7.7.7]
  CWI35_10665: replicative DNA helicase [K02314; EC 5.6.2.3]
  CWI35_15980: DNA primase [K02316; EC 2.7.7.101]
  CWI35_11950: single-stranded DNA-binding protein [K03111]
  CWI35_10640: single-stranded DNA-binding protein [K03111]
  CWI35_03465: hypothetical protein [K03469; EC 3.1.26.4]
  CWI35_04235: ribonuclease HII [K03470; EC 3.1.26.4]
  CWI35_14740: ribonuclease HIII [K03471; EC 3.1.26.4]
  polA (CWI35_14555): DNA polymerase I [K02335; EC 2.7.7.7]
  ligA (CWI35_08840): NAD-dependent DNA ligase LigA [K01972; EC 6.5.1.2]
  CWI35_03115: AAA family ATPase [K10742; EC 5.6.2.3, 3.1.-.-]
